Cellular respiration > oxidative phosphorylation > ATP synthase complex > peripheral MF1 subcomplex > subunit delta/OSCP
Aquilegia oxysepala, MapMan bin assignment (PLAZA 5.0)

Identifier: 2.4.6.2.4
Parent bin: Cellular respiration > oxidative phosphorylation > ATP synthase complex > peripheral MF1 subcomplex

Genes assigned to this bin (1):
- Aqoxy2G00123
